Organism: Cryobacterium mannosilyticum. Proteins placed by automatic annotation (unreviewed entries).

Other members. Genes: E3O32_14925 (A0A4R8W6M6)

Pathway: glycosylphosphatidylinositol-anchor biosynthesis (glycolipid biosynthesis) in Cryobacterium mannosilyticum.
